Reactions with no subsystem in unclassified RF39 Mollicutes (metagenomic species pangenome msp_1328) (part 2 of 2)
Subsystem of Gut microbiome atlas model msp_1328, a genome-scale metabolic model of unclassified RF39 Mollicutes (metagenomic species pangenome msp_1328). It holds 339 reactions.

- H2O + GD1a → Neu5Ac + GM1 in the cytosol. rxn06760 (EC 3.2.1.18), no gene assigned.
- H2O + GM1 → Galactose + GM2 in the cytosol. D-Galactosyl-N-acetyl-D-galactosaminyl-(N-acetylneuraminyl)-D- (EC 3.2.1.23), no gene assigned.
- H2O + GM2 → Neu5Ac + GA2 in the cytosol. rxn06752 (EC 3.2.1.18), no gene assigned.
- S-Adenosyl-L-methionine + Dihydroflavodoxin + [Formate C-acetyltransferase]-glycine ⇌ L-Methionine + 5'-Deoxyadenosine + Flavodoxin semiquinone + [Formate C-acetyltransferase]-glycin-2-yl radical in the cytosol. Formate acetyltransferase-glycine (EC 1.97.1.4), no gene assigned.
- H2O + Cyanoglycoside → D-Glucose + Cyanohydrin in the cytosol. Cyanoglycoside glucohydrolase (EC 3.2.1.21), no gene assigned.
- UDP-glucose + 1,2-Diacyl-3-O-(alpha-D-glucopyranosyl)-sn-glycerol ⇌ UDP + Glcalpha1->2Glcalpha1->3acyl2Gro in the cytosol. UDP-glucose:1,2-diacyl-3-O-(alpha-D-glucopyranosyl)-sn-glycerol (EC 2.4.1.208), no gene assigned.
- H2O + Formyl-L-methionyl peptide ⇌ Formate + H+ + Methionyl peptide in the cytosol. Formyl-L-methionyl peptide amidohydrolase (EC 3.5.1.88), no gene assigned.
- 2 H+ + O2- + Reduced rubredoxin ⇌ H2O2 + Oxidized rubredoxin in the cytosol. rubredoxin:superoxide oxidoreductase (EC 1.15.1.2), no gene assigned.
- H2O + Amide → NH3 + Carboxylic acid in the cytosol. rxn07056 (EC 3.5.1.1, 3.5.1.2, 3.5.1.3, 3.5.1.4, 3.5.1.5, 3.5.1.6, 3.5.1.12, 3.5.1.19, 3.5.1.20, 3.5.1.29, 3.5.1.30, 3.5.1.35, 3.5.1.38, 3.5.1.42, 3.5.1.43, 3.5.1.44), no gene assigned.
- NH3 + Amide → H2O + H+ + Amidines in the cytosol. rxn07059 (EC 3.5.3.5, 3.5.3.6, 3.5.3.9, 3.5.3.12, 3.5.3.13), no gene assigned.
- UDPglucuronate + N-Acetyl-beta-D-galactosaminyl-(1->4)-beta-D- glucuronosylproteoglycan ⇌ UDP + beta-D-Glucuronosyl-(1->3)-N-acetyl-beta-D-galactosaminyl-(1->4)- beta-D-glucuronosylproteoglycan in the cytosol. alpha-D-glucuronate:N-acetyl-beta-D-galactosaminyl-(1->4)-beta-D- (EC 2.4.1.226), no gene assigned.
- 2 GTP ⇌ 2 PPi + cdiGMP in the cytosol. rxn07846 (EC 4.6.1.-), no gene assigned.
- NADPH + H+ + 3-oxo-cis-dodec-5-enoyl-[acyl-carrier protein] → NADP + (R)-3-hydroxy-cis-dodec-5-enoyl-[acyl-carrier protein] in the cytosol. 3-oxoacyl-[acyl-carrier-protein] reductase (n-C12:1) (EC 1.1.1.100), no gene assigned.
- NADPH + H+ + 3-oxo-cis-myristol-7-eoyl-[acyl-carrier protein] → NADP + (R)-3-hydroxy-cis-myristol-7-eoyl-[acyl-carrier protein] in the cytosol. 3-oxoacyl-[acyl-carrier-protein] reductase (n-C14:1) (EC 1.1.1.100), no gene assigned.
- NADPH + H+ + 3-oxo-cis-palm-9-eoyl-[acyl-carrier protein] → NADP + (R)-3-hydroxy-cis-palm-9-eoyl-[acyl-carrier protein] in the cytosol. 3-oxoacyl-[acyl-carrier-protein] reductase (n-C16:1) (EC 1.1.1.100), no gene assigned.
- NADPH + H+ + 3-Oxooctadecanoyl-[acyl-carrier protein] → NADP + R-3-Hydroxyoctadecanoyl-acyl-carrierprotein- in the cytosol. 3-oxoacyl-[acyl-carrier-protein] reductase (n-C18:0) (EC 1.1.1.100), no gene assigned.
- NADPH + H+ + 3-oxo-cis-vacc-11-enoyl-[acyl-carrier protein] → NADP + (R)-3-hydroxy-cis-vacc-11-enoyl-[acyl-carrier protein] in the cytosol. 3-oxoacyl-[acyl-carrier-protein] reductase (n-C18:1) (EC 1.1.1.100), no gene assigned.
- NADPH + H+ + Acetoacetyl-ACP → NADP + (R)-3-Hydroxyacyl-[acyl-carrier protein] in the cytosol. 3-oxoacyl-[acyl-carrier-protein] reductase (n-C4:0) (EC 1.1.1.100), no gene assigned.
- Dodecanoyl-ACP + 1-dodecanoyl-sn-glycerol 3-phosphate → ACP + 1,2-didodecanoyl-sn-glycerol 3-phosphate in the cytosol. 1-tetradecanoyl-sn-glycerol 3-phosphate O-acyltransferase (n-C12:0) (EC 2.3.1.51), no gene assigned.
- Tetradecenoyl-ACP + 1-tetradec-7-enoyl-sn-glycerol 3-phosphate ⇌ ACP + 1,2-ditetradec-7-enoyl-sn-glycerol 3-phosphate in the cytosol. 1-tetradec-7-enoyl-sn-glycerol 3-phosphate O-acyltransferase (n-C14:1) (EC 2.3.1.51), no gene assigned.
- Octadecenoyl-ACP + 1-octadec-11-enoyl-sn-glycerol 3-phosphate ⇌ ACP + 1,2-dioctadec-11-enoyl-sn-glycerol 3-phosphate in the cytosol. 1-octadec-7-enoyl-sn-glycerol 3-phosphate O-acyltransferase (n-C18:1) (EC 2.3.1.51), no gene assigned.
- Myristoyl-ACP + 1-tetradecanoyl-sn-glycerol 3-phosphate → ACP + 1,2-ditetradecanoyl-sn-glycerol 3-phosphate in the cytosol. 1-tetradecanoyl-sn-glycerol 3-phosphate O-acyltransferase (n-C14:0) (EC 2.3.1.51), no gene assigned.
- Palmitoyl-ACP + 1-hexadecanoyl-sn-glycerol 3-phosphate → ACP + 1,2-dihexadecanoyl-sn-glycerol 3-phosphate in the cytosol. 1-hexadecanoyl-sn-glycerol 3-phosphate O-acyltransferase (n-C16:0) (EC 2.3.1.51), no gene assigned.
- ATP + 1,2-Diacyl-sn-glycerol didodecanoyl → ADP + 1,2-didodecanoyl-sn-glycerol 3-phosphate in the cytosol. diacylglycerol kinase (n-C12:0) (EC 2.7.1.107), no gene assigned.
- ATP + 1,2-Diacyl-sn-glycerol ditetradecanoyl → ADP + 1,2-ditetradecanoyl-sn-glycerol 3-phosphate in the cytosol. diacylglycerol kinase (n-C14:0) (EC 2.7.1.107), no gene assigned.
- ATP + 1,2-Diacyl-sn-glycerol ditetradec-7-enoyl → ADP + 1,2-ditetradec-7-enoyl-sn-glycerol 3-phosphate in the cytosol. diacylglycerol kinase (n-C14:1) (EC 2.7.1.107), no gene assigned.
- ATP + 1,2-Diacyl-sn-glycerol dihexadecanoyl → ADP + 1,2-dihexadecanoyl-sn-glycerol 3-phosphate in the cytosol. diacylglycerol kinase (n-C16:0) (EC 2.7.1.107), no gene assigned.
- ATP + 1,2-Diacyl-sn-glycerol dihexadec-9-enoyl → ADP + 1,2-dihexadec-9-enoyl-sn-glycerol 3-phosphate in the cytosol. diacylglycerol kinase (n-C16:1) (EC 2.7.1.107), no gene assigned.
- ATP + 1,2-Diacyl-sn-glycerol dioctadecanoyl → ADP + 1,2-dioctadecanoyl-sn-glycerol 3-phosphate in the cytosol. diacylglycerol kinase (n-C18:0) (EC 2.7.1.107), no gene assigned.
- ATP + 1,2-Diacyl-sn-glycerol dioctadec-11-enoyl → ADP + 1,2-dioctadec-11-enoyl-sn-glycerol 3-phosphate in the cytosol. diacylglycerol kinase (n-C18:1) (EC 2.7.1.107), no gene assigned.
- NADH + H+ + trans-3-cis-5-dodecenoyl-[acyl-carrier protein] → NAD + cis-dodec-5-enoyl-[acyl-carrier protein] in the cytosol. enoyl-[acyl-carrier-protein] reductase (NADH) (n-C12:1) (EC 1.3.1.9), no gene assigned.
- NADH + H+ + trans-3-cis-7-myristoleoyl-[acyl-carrier protein] → NAD + Tetradecenoyl-ACP in the cytosol. enoyl-[acyl-carrier-protein] reductase (NADH) (n-C14:1) (EC 1.3.1.9), no gene assigned.
- NADH + H+ + trans-3-cis-9-palmitoleoyl-[acyl-carrier protein] → NAD + Hexadecenoyl-ACP in the cytosol. enoyl-[acyl-carrier-protein] reductase (NADH) (n-C16:1) (EC 1.3.1.9), no gene assigned.
- Hexadecenoyl-ACP + 1-hexadec-9-enoyl-sn-glycerol 3-phosphate → ACP + 1,2-dihexadec-9-enoyl-sn-glycerol 3-phosphate in the cytosol. 1-hexadec-7-enoyl-sn-glycerol 3-phosphate O-acyltransferase (n-C16:1) (EC 2.3.1.51), no gene assigned.
- NADH + H+ + trans-octadec-2-enoyl-[acyl-carrier protein] → NAD + Octadecanoyl-ACP in the cytosol. enoyl-[acyl-carrier-protein] reductase (NADH) (n-C18:0) (EC 1.3.1.9), no gene assigned.
- Octadecanoyl-ACP + 1-octadecanoyl-sn-glycerol 3-phosphate → ACP + 1,2-dioctadecanoyl-sn-glycerol 3-phosphate in the cytosol. 1-octadecanoyl-sn-glycerol 3-phosphate O-acyltransferase (n-C18:0) (EC 2.3.1.51), no gene assigned.
- NADH + H+ + trans-3-cis-11-vacceoyl-[acyl-carrier protein] → NAD + Octadecenoyl-ACP in the cytosol. enoyl-[acyl-carrier-protein] reductase (NADH) (n-C18:1) (EC 1.3.1.9), no gene assigned.
- H2O + (2E)-Octadecenoyl-CoA → (S)-3-Hydroxyoctadecanoyl-CoA in the cytosol. 3-hydroxyacyl-CoA dehydratase (3-hydroxyoctadecanoyl-CoA) (EC 4.2.1.17), no gene assigned.
- ATP + CoA + H+ + Decanoate → PPi + AMP + Decanoyl-CoA in the cytosol. fatty-acid-CoA ligase (decanoate transport via vectoral Co-A coupling) (EC 6.2.1.3), no gene assigned.
- ATP + CoA + H+ + Hexanoate → PPi + AMP + Hexanoyl-CoA in the cytosol. fatty-acid-CoA ligase (hexanoate transport via vectoral Co-A coupling) (EC 6.2.1.3), no gene assigned.
- ATP + CoA + H+ + octanoate → PPi + AMP + Octanoyl-CoA in the cytosol. fatty-acid-CoA ligase (octanoate transport via vectoral Co-A coupling) (EC 6.2.1.3), no gene assigned.
- ADPglucose + glycogen(n-1) ⇌ ADP + Glycogen in the cytosol. glycogen synthase (ADPGlc) (EC 2.4.1.21), no gene assigned.
- H2O + Glycerophosphoserine → L-Serine + Glycerol-3-phosphate in the cytosol. Glycerophosphodiester phosphodiesterase (Glycerophosphoserine) (EC 3.1.4.46), no gene assigned.
- H2O + 1-dodecanoyl-sn-glycerol 3-phosphate → H+ + Glycerol-3-phosphate + ddca in the cytosol. Lysophospholipase L1 (2-acylglycerophosphotidate, n-C12:0) (periplasm) (EC 3.1.1.5), no gene assigned.
- ATP + CoA + H+ + ddca → PPi + AMP + Lauroyl-CoA in the cytosol. fatty-acid-CoA ligase (dodecanoate transport via vectoral Co-A coupling) (EC 6.2.1.3), no gene assigned.
- H2O + 1-tetradecanoyl-sn-glycerol 3-phosphate → H+ + Glycerol-3-phosphate + Myristic acid in the cytosol. Lysophospholipase L1 (2-acylglycerophosphotidate, n-C14:0) (periplasm) (EC 3.1.1.5), no gene assigned.
- H2O + 1-tetradec-7-enoyl-sn-glycerol 3-phosphate → H+ + Glycerol-3-phosphate + tetradecenoate in the cytosol. Lysophospholipase L1 (2-acylglycerophosphotidate, n-C14:1) (periplasm) (EC 3.1.1.5), no gene assigned.
- ATP + CoA + H+ + tetradecenoate → PPi + AMP + Tetradecenoyl-CoA in the cytosol. fatty-acid-CoA ligase (tetradecenoate transport via vectoral Co-A coupling) (EC 6.2.1.3), no gene assigned.
- H2O + 1-hexadecanoyl-sn-glycerol 3-phosphate → H+ + Glycerol-3-phosphate + Palmitate in the cytosol. Lysophospholipase L1 (2-acylglycerophosphotidate, n-C16:0) (periplasm) (EC 3.1.1.5), no gene assigned.
- H2O + 1-hexadec-9-enoyl-sn-glycerol 3-phosphate → H+ + Glycerol-3-phosphate + hexadecenoate in the cytosol. Lysophospholipase L1 (2-acylglycerophosphotidate, n-C16:1) (periplasm) (EC 3.1.1.5), no gene assigned.
- ATP + CoA + H+ + hexadecenoate → PPi + AMP + Hexadecenoyl-CoA in the cytosol. fatty-acid-CoA ligase (hexadecenoate transport via vectoral Co-A coupling) (EC 6.2.1.3), no gene assigned.
- H2O + 1-octadecanoyl-sn-glycerol 3-phosphate → H+ + Glycerol-3-phosphate + ocdca in the cytosol. Lysophospholipase L1 (2-acylglycerophosphotidate, n-C18:0) (periplasm) (EC 3.1.1.5), no gene assigned.
- ATP + CoA + H+ + ocdca → PPi + AMP + strcoa in the cytosol. fatty-acid-CoA ligase (octadecanoate transport via vectoral Co-A coupling) (EC 6.2.1.3), no gene assigned.
- strcoa + 1-octadecanoyl-sn-glycerol 3-phosphate → CoA + 1,2-dioctadecanoyl-sn-glycerol 3-phosphate in the cytosol. stearoyl-1-acylglycerol-3-phosphate O-acyltransferase (EC 2.3.1.51), no gene assigned.
- H2O + 1-octadec-11-enoyl-sn-glycerol 3-phosphate → H+ + Glycerol-3-phosphate + octadecenoate in the cytosol. Lysophospholipase L1 (2-acylglycerophosphotidate, n-C18:1) (periplasm) (EC 3.1.1.5), no gene assigned.
- ATP + CoA + H+ + octadecenoate → PPi + AMP + Octadecenoyl-CoA in the cytosol. fatty-acid-CoA ligase (octadecenoate transport via vectoral Co-A coupling) (EC 6.2.1.3), no gene assigned.
- H2O + 1-Acyl-sn-glycero-3-phosphoethanolamine dodecanoyl → H+ + Glycerophosphoethanolamine + ddca in the cytosol. Lysophospholipase L1 (2-acylglycerophosphoethanolamine, n-C12:0) (periplasm) (EC 3.1.1.5), no gene assigned.
- H2O + 1-Acyl-sn-glycero-3-phosphoethanolamine tetradecanoyl → H+ + Glycerophosphoethanolamine + Myristic acid in the cytosol. Lysophospholipase L1 (2-acylglycerophosphoethanolamine, n-C14:0) (periplasm) (EC 3.1.1.5), no gene assigned.
- H2O + 1-Acyl-sn-glycero-3-phosphoethanolamine tetradec-7-enoyl → H+ + Glycerophosphoethanolamine + tetradecenoate in the cytosol. Lysophospholipase L1 (2-acylglycerophosphoethanolamine, n-C14:1) (periplasm) (EC 3.1.1.5), no gene assigned.
- H2O + 1-Acyl-sn-glycero-3-phosphoethanolamine hexadecanoyl → H+ + Palmitate + Glycerophosphoethanolamine in the cytosol. Lysophospholipase L1 (2-acylglycerophosphoethanolamine, n-C16:0) (periplasm) (EC 3.1.1.5), no gene assigned.
- H2O + 1-Acyl-sn-glycero-3-phosphoethanolamine hexadec-9-enoyl → H+ + Glycerophosphoethanolamine + hexadecenoate in the cytosol. Lysophospholipase L1 (2-acylglycerophosphoethanolamine, n-C16:1) (periplasm) (EC 3.1.1.5), no gene assigned.
- H2O + H+ + L-2-Lysophosphatidylethanolamine → Glycerophosphoethanolamine + ocdca in the cytosol. Lysophospholipase L1 (2-acylglycerophosphoethanolamine, n-C18:0) (periplasm) (EC 3.1.1.5), no gene assigned.
- H2O + L-2-Lysophosphatidylethanolamine → H+ + Glycerophosphoethanolamine + octadecenoate in the cytosol. Lysophospholipase L1 (2-acylglycerophosphoethanolamine, n-C18:1) (periplasm) (EC 3.1.1.5), no gene assigned.
- H2O + 1-Acyl-sn-glycero-3-phosphoglycerol dodecanoyl → H+ + ddca + Glycerophosphoglycerol in the cytosol. Lysophospholipase L1 (2-acylglycerophosphoglycerol, n-C12:0) (periplasm) (EC 3.1.1.5), no gene assigned.
- H2O + Glycerophosphoglycerol → Glycerol-3-phosphate + Glycerol in the cytosol. Glycerophosphodiester phosphodiesterase (Glycerophosphoglycerol) (EC 3.1.4.46), no gene assigned.
- H2O + 1-Acyl-sn-glycero-3-phosphoglycerol tetradecanoyl → H+ + Glycerophosphoglycerol + Myristic acid in the cytosol. Lysophospholipase L1 (2-acylglycerophosphoglycerol, n-C14:0) (periplasm) (EC 3.1.1.5), no gene assigned.
- H2O + 1-Acyl-sn-glycero-3-phosphoglycerol tetradec-7-enoyl → H+ + Glycerophosphoglycerol + tetradecenoate in the cytosol. Lysophospholipase L1 (2-acylglycerophosphoglycerol, n-C14:1) (periplasm) (EC 3.1.1.5), no gene assigned.
- H2O + 1-Acyl-sn-glycero-3-phosphoglycerol hexadecanoyl → H+ + Palmitate + Glycerophosphoglycerol in the cytosol. Lysophospholipase L1 (2-acylglycerophosphoglycerol, n-C16:0) (periplasm) (EC 3.1.1.5), no gene assigned.
- H2O + 1-Acyl-sn-glycero-3-phosphoglycerol hexadec-9-enoyl → H+ + Glycerophosphoglycerol + hexadecenoate in the cytosol. Lysophospholipase L1 (2-acylglycerophosphoglycerol, n-C16:1) (periplasm) (EC 3.1.1.5), no gene assigned.
- H2O + 1-Acyl-sn-glycero-3-phosphoglycerol octadecanoyl → H+ + ocdca + Glycerophosphoglycerol in the cytosol. Lysophospholipase L1 (2-acylglycerophosphoglycerol, n-C18:0) (periplasm) (EC 3.1.1.5), no gene assigned.
- H2O + 1-Acyl-sn-glycero-3-phosphoglycerol octadec-11-enoyl → H+ + Glycerophosphoglycerol + octadecenoate in the cytosol. Lysophospholipase L1 (2-acylglycerophosphoglycerol, n-C18:1) (periplasm) (EC 3.1.1.5), no gene assigned.
- H2O + 2-dodecanoyl-sn-glycerol 3-phosphate → H+ + Glycerol-3-phosphate + ddca in the cytosol. Lysophospholipase L2 (2-acylglycerophosphotidate, n-C12:0) (EC 3.1.1.5), no gene assigned.
- H2O + 2-tetradecanoyl-sn-glycerol 3-phosphate → H+ + Glycerol-3-phosphate + Myristic acid in the cytosol. Lysophospholipase L2 (2-acylglycerophosphotidate, n-C14:0) (EC 3.1.1.5), no gene assigned.
- H2O + 2-tetradec-7-enoyl-sn-glycerol 3-phosphate → H+ + Glycerol-3-phosphate + tetradecenoate in the cytosol. Lysophospholipase L2 (2-acylglycerophosphotidate, n-C14:1) (EC 3.1.1.5), no gene assigned.
- H2O + 2-hexadecanoyl-sn-glycerol 3-phosphate → H+ + Glycerol-3-phosphate + Palmitate in the cytosol. Lysophospholipase L2 (2-acylglycerophosphotidate, n-C16:0) (EC 3.1.1.5), no gene assigned.
- H2O + 2-hexadec-9-enoyl-sn-glycerol 3-phosphate → H+ + Glycerol-3-phosphate + hexadecenoate in the cytosol. Lysophospholipase L2 (2-acylglycerophosphotidate, n-C16:1) (EC 3.1.1.5), no gene assigned.
- H2O + 2-octadecanoyl-sn-glycerol 3-phosphate → H+ + Glycerol-3-phosphate + ocdca in the cytosol. Lysophospholipase L2 (2-acylglycerophosphotidate, n-C18:0) (EC 3.1.1.5), no gene assigned.
- H2O + 2-octadec-11-enoyl-sn-glycerol 3-phosphate → H+ + Glycerol-3-phosphate + octadecenoate in the cytosol. Lysophospholipase L2 (2-acylglycerophosphotidate, n-C18:1) (EC 3.1.1.5), no gene assigned.
- H2O + 2-Acyl-sn-glycero-3-phosphoethanolamine dodecanoyl → H+ + Glycerophosphoethanolamine + ddca in the cytosol. Lysophospholipase L2 (2-acylglycerophosphoethanolamine, n-C12:0) (EC 3.1.1.5), no gene assigned.
- H2O + 2-Acyl-sn-glycero-3-phosphoethanolamine tetradecanoyl → H+ + Glycerophosphoethanolamine + Myristic acid in the cytosol. Lysophospholipase L2 (2-acylglycerophosphoethanolamine, n-C14:0) (EC 3.1.1.5), no gene assigned.
- H2O + 2-Acyl-sn-glycero-3-phosphoethanolamine tetradec-7-enoyl → H+ + Glycerophosphoethanolamine + tetradecenoate in the cytosol. Lysophospholipase L2 (2-acylglycerophosphoethanolamine, n-C14:1) (EC 3.1.1.5), no gene assigned.
- H2O + 2-Acyl-sn-glycero-3-phosphoethanolamine (n-C16:0) → H+ + Palmitate + Glycerophosphoethanolamine in the cytosol. Lysophospholipase L2 (2-acylglycerophosphoethanolamine, n-C16:0) (EC 3.1.1.5), no gene assigned.
- H2O + 2-Acyl-sn-glycero-3-phosphoethanolamine hexadec-9-enoyl → H+ + Glycerophosphoethanolamine + hexadecenoate in the cytosol. Lysophospholipase L2 (2-acylglycerophosphoethanolamine, n-C16:1) (EC 3.1.1.5), no gene assigned.
- H2O + 2-Acyl-sn-glycero-3-phosphoethanolamine (n-C18:0) → H+ + Glycerophosphoethanolamine + ocdca in the cytosol. Lysophospholipase L2 (2-acylglycerophosphoethanolamine, n-C18:0) (EC 3.1.1.5), no gene assigned.
- H2O + 2-Acyl-sn-glycero-3-phosphoethanolamine octadec-11-enoyl → H+ + Glycerophosphoethanolamine + octadecenoate in the cytosol. Lysophospholipase L2 (2-acylglycerophosphoethanolamine, n-C18:1) (EC 3.1.1.5), no gene assigned.
- H2O + 2-Acyl-sn-glycero-3-phosphoglycerol dodecanoyl → H+ + ddca + Glycerophosphoglycerol in the cytosol. Lysophospholipase L2 (2-acylglycerophosphoglycerol, n-C12:0) (EC 3.1.1.5), no gene assigned.
- H2O + 2-Acyl-sn-glycero-3-phosphoglycerol tetradecanoyl → H+ + Glycerophosphoglycerol + Myristic acid in the cytosol. Lysophospholipase L2 (2-acylglycerophosphoglycerol, n-C14:0) (EC 3.1.1.5), no gene assigned.
- H2O + 2-Acyl-sn-glycero-3-phosphoglycerol tetradec-7-enoyl → H+ + Glycerophosphoglycerol + tetradecenoate in the cytosol. Lysophospholipase L2 (2-acylglycerophosphoglycerol, n-C14:1) (EC 3.1.1.5), no gene assigned.
- H2O + 2-Acyl-sn-glycero-3-phosphoglycerol hexadecanoyl → H+ + Palmitate + Glycerophosphoglycerol in the cytosol. Lysophospholipase L2 (2-acylglycerophosphoglycerol, n-C16:0) (EC 3.1.1.5), no gene assigned.
- H2O + 2-Acyl-sn-glycero-3-phosphoglycerol hexadec-9-enoyl → H+ + Glycerophosphoglycerol + hexadecenoate in the cytosol. Lysophospholipase L2 (2-acylglycerophosphoglycerol, n-C16:1) (EC 3.1.1.5), no gene assigned.
- H2O + 2-Acyl-sn-glycero-3-phosphoglycerol octadecanoyl → H+ + ocdca + Glycerophosphoglycerol in the cytosol. Lysophospholipase L2 (2-acylglycerophosphoglycerol, n-C18:0) (EC 3.1.1.5), no gene assigned.
- H2O + 2-Acyl-sn-glycero-3-phosphoglycerol octadec-11-enoyl → H+ + Glycerophosphoglycerol + octadecenoate in the cytosol. Lysophospholipase L2 (2-acylglycerophosphoglycerol, n-C18:1) (EC 3.1.1.5), no gene assigned.
- ATP + L-Lysine + H+ + tRNA(Lys) → PPi + AMP + L-Lysine-tRNA (Lys) in the cytosol. Lysyl-tRNA synthetase (EC 6.1.1.6), no gene assigned.
- H2O + two disacharide linked murein units, pentapeptide crosslinked tetrapeptide (A2pm->D-ala) (middle of chain) ⇌ Ala-Ala + two disacharide linked murein units, tripeptide crosslinked tetrapeptide (A2pm->D-ala) (middle of chain) in the cytosol. murein L,D-carboxypeptidase (murein5px4p) (periplasm) (EC 3.4.17.13), no gene assigned.
- H2O + two linked disacharide pentapeptide murein units (uncrosslinked, middle of chain) ⇌ Ala-Ala + two linked disacharide pentapeptide and tripeptide murein units (uncrosslinked, middle of chain) in the cytosol. murein L,D-carboxypeptidase (murein5p5p) (periplasm) (EC 3.4.17.13), no gene assigned.
- H2O + two disacharide linked murein units, pentapeptide corsslinked tripeptide (A2pm->A2pm) (middle of chain) ⇌ Ala-Ala + two disacharide linked murein units, tripeptide crosslinked tripeptide (A2pm->A2pm) (middle of chain) in the cytosol. murein L,D-carboxypeptidase (murein5px3p) (periplasm) (EC 3.4.17.13), no gene assigned.
- H2O + dIMP → Phosphate + H+ + Deoxyinosine in the cytosol. 5'-nucleotidase (dIMP) (EC 3.1.3.5), no gene assigned.
- H2O + GTP → H+ + Guanosine + Triphosphate in the cytosol. Nucleoside triphosphate tripolyhydrolase (EC 3.1.5.1), no gene assigned.
- ATP + Phosphate + H+ ⇌ ADP + PPi in the cytosol. polyphosphate kinase (EC 2.7.4.1), no gene assigned.
- H2O + UDP-N-acetyl-D-galactosamine → UMP + N-Acetyl-D-galactosamine 1-phosphate in the cytosol. UDP-N-acetyl-D-galactosamine pyrophosphohydrolase (periplasm) (EC 3.6.1.45), no gene assigned.
- H2O + N-Acetyl-D-galactosamine 1-phosphate → Phosphate + H+ + N-Acetyl-D-chondrosamine in the cytosol. N-acetyl-D-galactosamine 1-phosphatase (periplasm) (EC 3.1.3.10), no gene assigned.
- H2O + UDP-N-acetylglucosamine → UMP + N-Acetyl-D-glucosamine1-phosphate in the cytosol. UDP-N-acetyl-D-glucosamine pyrophosphohydrolase (periplasm) (EC 3.6.1.45), no gene assigned.
- H2O + N-Acetyl-D-glucosamine1-phosphate → Phosphate + H+ + N-Acetyl-D-glucosamine in the cytosol. N-acetyl-D-glucosamine 1-phosphatase (periplasm) (EC 3.1.3.10), no gene assigned.
- H2O + UDP-galactose → UMP + D-Galactose 1-phosphate in the cytosol. UDPgalactose pyrophosphohydrolase (EC 3.6.1.45), no gene assigned.
- H2O + D-Galactose 1-phosphate → Phosphate + H+ + Galactose in the cytosol. D-galactose 1-phosphatase (EC 3.1.3.10), no gene assigned.
- H2O + UDPglucuronate → UMP + D-Glucuronate 1-phosphate in the cytosol. UDP-D-glucuronate pyrophosphohydrolase (periplasm) (EC 3.6.1.45), no gene assigned.
- ATP + CoA + H+ + hexacosanoate → PPi + AMP + Hexacosanoyl-CoA in the cytosol. fatty-acid--CoA ligase (n-C26:0), peroxisomal (EC 6.2.1.3), no gene assigned.
- ATP + CoA + H+ + tetracosanoate → PPi + AMP + Lignoceroyl-CoA in the cytosol. fatty-acid--CoA ligase (n-C24:0), peroxisomal (EC 6.2.1.3), no gene assigned.
- ATP + CoA + H+ + octadecynoate → PPi + AMP + Octadecynoyl-CoA in the cytosol. fatty-acid--CoA ligase (octadecynoate) (EC 6.2.1.3), no gene assigned.
- H2O + trans-Hexacos-2-enoyl-CoA ⇌ (S)-3-Hydroxyhexacosyl-CoA in the cytosol. 3-hydroxyacyl-CoA dehydratase (3-hydroxyhexacosyl-CoA), peroxisomal (EC 4.2.1.17), no gene assigned.
- AIR → Phosphate + Glycolaldehyde + Toxopyrimidine in the cytosol. 4-amino-5-hydroxymethyl-2-methylpyrimidine synthetase, no gene assigned.
- 2,3-Dihydroxy-3-methylvalerate → H2O + (R)-2-Oxo-3-methylpentanoate in the cytosol. dihydroxy-acid dehydratase (2,3-dihydroxy-3-methylpentanoate) (EC 4.2.1.9), no gene assigned.
- Starch ⇌ Dextrin in the cytosol. alpha-amylase (EC 3.2.1.1), no gene assigned.
- 2 H2O + Arabinan ⇌ 3 L-Arabinose in the cytosol. alpha-N-arabinofuranosidase (EC 3.2.1.55), no gene assigned.
- H2O + 1,4-beta-D-Xylan ⇌ Xylose in the cytosol. xylan 1,4-beta-xylosidase (EC 3.2.1.37), no gene assigned.
- ATP + CoA + Fatty acid (Iso-C16:1) → PPi + AMP + Iso-C16:1 CoA in the cytosol. fatty-acid--CoA ligase (Iso-C16:1) (EC 6.2.1.3), no gene assigned.
- ATP + CoA + Fatty acid (Anteiso-C17:1) → PPi + AMP + Anteiso-C17:1 CoA in the cytosol. fatty-acid--CoA ligase (anteiso-C17:1) (EC 6.2.1.3), no gene assigned.
- ATP + CoA + Fatty acid (Iso-C17:1) → PPi + AMP + Iso-C17:1 CoA in the cytosol. fatty-acid--CoA ligase (Iso-C17:1) (EC 6.2.1.3), no gene assigned.
- H2O + CMP + H+ → NH3 + UMP in the cytosol. dCMP deaminase (CMP) (EC 3.5.4.12), no gene assigned.
- NAD + GTP → NADP + GDP in the cytosol. NAD kinase (GTP) (EC 2.7.1.23), no gene assigned.
- NAD + dGTP → NADP + dGDP in the cytosol. NAD kinase (dGTP) (EC 2.7.1.23), no gene assigned.
- NAD + TTP → NADP + dTDP in the cytosol. NAD kinase (dTTP) (EC 2.7.1.23), no gene assigned.
- 45 CDPglycerol + N-Acetyl-beta-D-mannosaminyl-1,4-N-acetyl-D- glucosaminyldiphosphoundecaprenol → 45 CMP + Prenol-45n teichoic acid in the cytosol. CDP-glycerol:poly(glycerophosphate) glycerophosphotransferase (EC 2.7.8.12), no gene assigned.
- 45 UDP-glucose + Prenol-45n teichoic acid → 45 UDP + Prenol-45n teichoic acid-glucose substituted in the cytosol. Poly(glycerol-phosphate) alpha-glucosyltransferase (EC 2.4.1.52), no gene assigned.
- Palmitoyl-CoA + 1-hexadecanoyl-sn-glycerol 3-phosphate → CoA + 1,2-dihexadecanoyl-sn-glycerol 3-phosphate in the cytosol. palmitoyl-1-acylglycerol-3-phosphate O-acyltransferase (EC 2.3.1.51), no gene assigned.
- Myristoyl-CoA + 1-tetradecanoyl-sn-glycerol 3-phosphate → CoA + 1,2-ditetradecanoyl-sn-glycerol 3-phosphate in the cytosol. myristoyl-1-acylglycerol-3-phosphate O-acyltransferase (EC 2.3.1.51), no gene assigned.
- ATP + 1,2-Diisoheptadecanoyl-sn-glycerol → ADP + 1,2-diisoheptadecanoyl-sn-glycerol 3-phosphate in the cytosol. isoheptadecanoyl-Diacylglycerol kinase (EC 2.7.1.107), no gene assigned.
- ATP + 1,2-Dianteisoheptadecanoyl-sn-glycerol → ADP + 1,2-dianteisoheptadecanoyl-sn-glycerol 3-phosphate in the cytosol. anteisoheptadecanoyl-Diacylglycerol kinase (EC 2.7.1.107), no gene assigned.
- ATP + 1,2-Diisotetradecanoyl-sn-glycerol → ADP + 1,2-diisotetradecanoyl-sn-glycerol 3-phosphate in the cytosol. isotetradecanoyl-Diacylglycerol kinase (EC 2.7.1.107), no gene assigned.
- ATP + 1,2-Diisopentadecanoyl-sn-glycerol → ADP + 1,2-diisopentadecanoyl-sn-glycerol 3-phosphate in the cytosol. isopentadecanoyl-Diacylglycerol kinase (EC 2.7.1.107), no gene assigned.
- ATP + 1,2-Dianteisopentadecanoyl-sn-glycerol → ADP + 1,2-dianteisopentadecanoyl-sn-glycerol 3-phosphate in the cytosol. anteisopentadecanoyl-Diacylglycerol kinase (EC 2.7.1.107), no gene assigned.
- ATP + 1,2-Diisohexadecanoyl-sn-glycerol → ADP + 1,2-diisohexadecanoyl-sn-glycerol 3-phosphate in the cytosol. isohexadecanoyl-Diacylglycerol kinase (EC 2.7.1.107), no gene assigned.
- 24 CDPglycerol + Diglucosyl-1,2 dipalmitoylglycerol → 24 CMP + Palmitoyllipoteichoic acid (n=24), linked, unsubstituted in the cytosol. palmitoyl-lipoteichoic acid synthesis (n=24), linked, unsubstituted (EC 2.7.8.12), no gene assigned.
- 24 UDP-glucose + Palmitoyllipoteichoic acid (n=24), linked, unsubstituted → 24 UDP + Palmitoyllipoteichoic acid (n=24), linked, glucose substituted in the cytosol. palmitoyl-lipoteichoic acid synthesis (n=24), linked, glucose substituted (EC 2.4.1.52), no gene assigned.
- 24 CDPglycerol + Diglucosyl-1,2 dimyristoylglycerol → 24 CMP + Myristoyllipoteichoic acid (n=24), linked, unsubstituted in the cytosol. myristoyl-lipoteichoic acid synthesis (n=24), linked, unsubstituted (EC 2.7.8.12), no gene assigned.
- 24 UDP-glucose + Myristoyllipoteichoic acid (n=24), linked, unsubstituted → 24 UDP + Myristoyllipoteichoic acid (n=24), linked, glucose substituted in the cytosol. myristoyl-lipoteichoic acid synthesis (n=24), linked, glucose substituted (EC 2.4.1.52), no gene assigned.
- 24 CDPglycerol + Diglucosyl-1,2 distearoylglycerol → 24 CMP + Stearoyllipoteichoic acid (n=24), linked, unsubstituted in the cytosol. stearoyl-lipoteichoic acid synthesis (n=24), linked, unsubstituted (EC 2.7.8.12), no gene assigned.
- 24 UDP-glucose + Stearoyllipoteichoic acid (n=24), linked, unsubstituted → 24 UDP + Stearoyllipoteichoic acid (n=24), linked, glucose substituted in the cytosol. stearoyl-lipoteichoic acid synthesis (n=24), linked, glucose substituted (EC 2.4.1.52), no gene assigned.
- 24 CDPglycerol + Diglucosyl-1,2 diisoheptadecanoylglycerol → 24 CMP + Isoheptadecanoyllipoteichoic acid (n=24), linked, unsubstituted in the cytosol. isoheptadecanoyl-lipoteichoic acid synthesis (n=24), linked, unsubstituted (EC 2.7.8.12), no gene assigned.
- 24 UDP-glucose + Isoheptadecanoyllipoteichoic acid (n=24), linked, unsubstituted → 24 UDP + Isoheptadecanoyllipoteichoic acid (n=24), linked, glucose substituted in the cytosol. isoheptadecanoyl-lipoteichoic acid synthesis (n=24), linked, glucose substituted (EC 2.4.1.52), no gene assigned.
- 24 CDPglycerol + Diglucosyl-1,2 dianteisoheptadecanoylglycerol → 24 CMP + Anteisoheptadecanoyllipoteichoic acid (n=24), linked, unsubstituted in the cytosol. anteisoheptadecanoyl-lipoteichoic acid synthesis (n=24), linked, unsubstituted (EC 2.7.8.12), no gene assigned.
- 24 UDP-glucose + Anteisoheptadecanoyllipoteichoic acid (n=24), linked, unsubstituted → 24 UDP + Anteisoheptadecanoyllipoteichoic acid (n=24), linked, glucose substituted in the cytosol. anteisoheptadecanoyl-lipoteichoic acid synthesis (n=24), linked, glucose substituted (EC 2.4.1.52), no gene assigned.
- 24 CDPglycerol + Diglucosyl-1,2 diisotetradecanoylglycerol → 24 CMP + Isotetradecanoyllipoteichoic acid (n=24), linked, unsubstituted in the cytosol. isotetradecanoyl-lipoteichoic acid synthesis (n=24), linked, unsubstituted (EC 2.7.8.12), no gene assigned.
- 24 UDP-glucose + Isotetradecanoyllipoteichoic acid (n=24), linked, unsubstituted → 24 UDP + Isotetradecanoyllipoteichoic acid (n=24), linked, glucose substituted in the cytosol. isotetradecanoyl-lipoteichoic acid synthesis (n=24), linked, glucose substituted (EC 2.4.1.52), no gene assigned.
- 24 CDPglycerol + Diglucosyl-1,2 diisopentadecanoylglycerol → 24 CMP + Isopentadecanoyllipoteichoic acid (n=24), linked, unsubstituted in the cytosol. isopentadecanoyl-lipoteichoic acid synthesis (n=24), linked, unsubstituted (EC 2.7.8.12), no gene assigned.
- 24 UDP-glucose + Isopentadecanoyllipoteichoic acid (n=24), linked, unsubstituted → 24 UDP + Isopentadecanoyllipoteichoic acid (n=24), linked, glucose substituted in the cytosol. isopentadecanoyl-lipoteichoic acid synthesis (n=24), linked, glucose substituted (EC 2.4.1.52), no gene assigned.
- 24 CDPglycerol + Diglucosyl-1,2 dianteisopentadecanoylglycerol → 24 CMP + Anteisopentadecanoyllipoteichoic acid (n=24), linked, unsubstituted in the cytosol. anteisopentadecanoyl-lipoteichoic acid synthesis (n=24), linked, unsubstituted (EC 2.7.8.12), no gene assigned.
- 24 UDP-glucose + Anteisopentadecanoyllipoteichoic acid (n=24), linked, unsubstituted → 24 UDP + Anteisopentadecanoyllipoteichoic acid (n=24), linked, glucose substituted in the cytosol. anteisopentadecanoyl-lipoteichoic acid synthesis (n=24), linked, glucose substituted (EC 2.4.1.52), no gene assigned.
- 24 CDPglycerol + Diglucosyl-1,2 diisohexadecanoylglycerol → 24 CMP + Isohexadecanoyllipoteichoic acid (n=24), linked, unsubstituted in the cytosol. isohexadecanoyl-lipoteichoic acid synthesis (n=24), linked, unsubstituted (EC 2.7.8.12), no gene assigned.
- 24 UDP-glucose + Isohexadecanoyllipoteichoic acid (n=24), linked, unsubstituted → 24 UDP + Isohexadecanoyllipoteichoic acid (n=24), linked, glucose substituted in the cytosol. isohexadecanoyl-lipoteichoic acid synthesis (n=24), linked, glucose substituted (EC 2.4.1.52), no gene assigned.
- ATP + CoA + H+ + fa1 → PPi + AMP + Iso-C14:0 CoA in the cytosol. fatty-acid--CoA ligase (Iso-C14:0) (EC 6.2.1.3), no gene assigned.
- ATP + CoA + H+ + fa4 → PPi + AMP + Anteiso-C15:0 CoA in the cytosol. fatty-acid--CoA ligase (anteiso-C15:0) (EC 6.2.1.3), no gene assigned.
- ATP + CoA + H+ + fa3 → PPi + AMP + Iso-C15:0 CoA in the cytosol. fatty-acid--CoA ligase (Iso-C15:0) (EC 6.2.1.3), no gene assigned.
- ATP + CoA + H+ + fa6 → PPi + AMP + Iso-C16:0 CoA in the cytosol. fatty-acid--CoA ligase (Iso-C16:0) (EC 6.2.1.3), no gene assigned.
- ATP + CoA + H+ + fa12 → PPi + AMP + Anteiso-C17:0 CoA in the cytosol. fatty-acid--CoA ligase (anteiso-C17:0) (EC 6.2.1.3), no gene assigned.
- ATP + CoA + H+ + fa11 → PPi + AMP + Iso-C17:0 CoA in the cytosol. fatty-acid--CoA ligase (Iso-C17:0) (EC 6.2.1.3), no gene assigned.
- S-Adenosyl-L-methionine + tRNA guanine → S-Adenosyl-homocysteine + H+ + tRNA containing N1-methylguanine in the cytosol. S-Adenosyl-L-methionine:tRNA (guanine-N1-)-methyltransferase (EC 2.1.1.31), no gene assigned.
- S-Adenosyl-L-methionine + tRNA guanine → S-Adenosyl-homocysteine + tRNA containing N7-methylguanine in the cytosol. S-Adenosyl-L-methionine:tRNA (guanine-N7-)-methyltransferase (EC 2.1.1.33), no gene assigned.
- Fe2+ + Protoporphyrin ⇌ Heme + 2 H+ in the cytosol. ferrochelatase, no gene assigned.
- H2O + Crotonyl-CoA ⇌ 3-Hydroxybutyryl-CoA in the cytosol. 3-Hydroxybutyryl-CoA-hydratase, no gene assigned.
- NAD + 3-Hydroxybutyryl-CoA ⇌ NADH + H+ + Acetoacetyl-CoA in the cytosol. 3-Hydroxybutyryl-CoA-reductase, no gene assigned.
- NADP + H+ + ferrodoxin (reduced form 4:2) ⇌ NADPH + ferrodoxin (oxidized form 4:2) in the cytosol. ferredoxin-NADP reductase (EC 1.18.1.2), no gene assigned.
- L-Proline + Ubiquinone-8 → H+ + 1-Pyrroline-5-carboxylate + Ubiquinol-8 in the cytosol. proline oxidase (EC 1.5.1.2), no gene assigned.
- 2 Undecaprenyl-diphospho-N-acetylmuramoyl--N-acetylglucosamine-L-ala-D-glu-meso-2-6-diaminopimeloyl-D-ala-D-ala → 2 H+ + 2 Bactoprenyl diphosphate + two linked disacharide pentapeptide murein units (uncrosslinked, middle of chain) in the cytosol. Peptidoglycan subunit synthesis, no gene assigned.
- ATP + tRNA uridine + C15812 ⇌ PPi + AMP + C15811 + tRNA containing s2U in the cytosol. [enzyme]-S-sulfanylcysteine:tRNA-uridine sulfurtransferase(ATP-hydrolysing) (EC 2.8.1.4), no gene assigned.
- ATP + Protein tyrosine → ADP + Protein tyrosine phosphate in the cytosol. ATP:[protein]-L-tyrosine O-phosphotransferase (receptor-type) (EC 2.7.10.1, 2.7.10.2, 2.7.12.1, 2.7.12.2), no gene assigned.
- H2O + Protein tyrosine phosphate → Phosphate + H+ + Protein tyrosine in the cytosol. Protein-tyrosine-phosphate phosphohydrolase (EC 3.1.3.48), no gene assigned.